Clusters of the STRING functional association network
Organism: Daphnia magna
Each line gives the genes, then the name.

APZ42_026933, APZ42_027432, APZ42_027433, APZ42_023690, APZ42_016764, APZ42_027591, APZ42_027214, APZ42_016781, APZ42_018361, APZ42_025330, APZ42_011263, APZ42_015061, APZ42_013368, APZ42_012209, APZ42_011002, APZ42_002871, APZ42_033887, APZ42_033104, APZ42_030636, APZ42_029020, APZ42_026950, APZ42_025460, APZ42_024081, APZ42_023386, APZ42_023139, APZ42_021503, APZ42_020820, APZ42_018678, APZ42_016999, APZ42_016998, APZ42_016556 -> Mixed, incl. Helix-loop-helix DNA-binding domain superfamily, and Transcription factor GATA
APZ42_026933, APZ42_027432, APZ42_027433, APZ42_016764, APZ42_027214, APZ42_016781, APZ42_018361, APZ42_025330, APZ42_011002, APZ42_033887, APZ42_030636, APZ42_029020, APZ42_026950, APZ42_025460, APZ42_021503, APZ42_016556 -> Mixed, incl. Transcription factor GATA, and Regulation of morphogenesis of a branching structure
APZ42_026933, APZ42_027432, APZ42_027433, APZ42_016764, APZ42_016781, APZ42_025330, APZ42_011002, APZ42_033887, APZ42_030636, APZ42_029020, APZ42_026950 -> Mixed, incl. Transcription factor GATA, and T-box superfamily
APZ42_027432, APZ42_027433, APZ42_025330, APZ42_011002, APZ42_030636, APZ42_029020 -> Transcription factor GATA, and T-box superfamily
APZ42_032316, APZ42_014596, APZ42_032372, APZ42_019139, APZ42_029966 -> Mixed, incl. Phosphotyrosine-binding domain (IRS1-like), and Positive regulation of stem cell proliferation
APZ42_026933, APZ42_016764, APZ42_016781, APZ42_033887, APZ42_026950 -> Mixed, incl. Helix-loop-helix protein TAL-like, and Domain of unknown function (DUF4792)
APZ42_027591, APZ42_015061, APZ42_013368, APZ42_012209, APZ42_002871, APZ42_024081, APZ42_023386, APZ42_023139, APZ42_018678, APZ42_016999, APZ42_016998 -> Mixed, incl. NGF-stimulated transcription, and DNA-binding protein inhibitor
APZ42_027591, APZ42_012209, APZ42_002871, APZ42_023386, APZ42_018678, APZ42_016998 -> Myogenesis, and DNA-binding protein inhibitor
APZ42_028798, APZ42_033712, APZ42_033710, APZ42_029942, APZ42_029519, APZ42_029523, APZ42_028043, APZ42_021614, APZ42_020805, APZ42_020796, APZ42_018714 -> Mixed, incl. Homeobox domain engrailed, and Single-stranded DNA binding protein, SSDP
APZ42_033712, APZ42_029519, APZ42_029523, APZ42_028043, APZ42_021614, APZ42_018714 -> Mixed, incl. Muscle cell fate determination, and Homeobox domain engrailed
APZ42_012996, APZ42_015399, APZ42_027424, APZ42_023841, APZ42_019152 -> Mixed, incl. Oxidoreductase activity, acting on paired donors, with incorporation or reduction of molecular oxygen, reduced pteridine as one donor, and incorporation of one atom of oxygen, and Visceral muscle development
APZ42_024027, APZ42_011619, APZ42_018319, APZ42_033102, APZ42_022680, APZ42_033221, APZ42_011109, APZ42_009377, APZ42_015901, APZ42_014898, APZ42_013999, APZ42_013340, APZ42_013329, APZ42_012055, APZ42_012110, APZ42_011110, APZ42_008756, APZ42_005846, APZ42_001950, APZ42_001442, APZ42_000061, APZ42_033227, APZ42_033226, APZ42_033223, APZ42_033219, APZ42_033222, APZ42_033229, APZ42_033100, APZ42_033053, APZ42_033054, APZ42_027529, APZ42_027049, APZ42_027079, APZ42_026167, APZ42_024654, APZ42_024351, APZ42_023689, APZ42_023668, APZ42_021494, APZ42_017292, APZ42_017580, APZ42_017582, APZ42_017063, APZ42_016589, APZ42_016593 -> Homeobox, conserved site, and Detection of temperature stimulus
APZ42_024027, APZ42_018319, APZ42_033102, APZ42_022680, APZ42_033221, APZ42_011109, APZ42_009377, APZ42_014898, APZ42_011110, APZ42_008756, APZ42_005846, APZ42_001950, APZ42_000061, APZ42_033227, APZ42_033226, APZ42_033223, APZ42_033219, APZ42_033222, APZ42_033229, APZ42_027049, APZ42_027079, APZ42_026167, APZ42_024654, APZ42_024351, APZ42_023689, APZ42_023668, APZ42_021494, APZ42_017292, APZ42_017580, APZ42_017582, APZ42_016589, APZ42_016593 -> Mixed, incl. Homeobox domain, metazoa, and Homeobox KN domain
APZ42_015618, APZ42_015832, APZ42_032339, APZ42_030441, APZ42_027008, APZ42_024857, APZ42_023063, APZ42_022186, APZ42_021685, APZ42_019443 -> EGFR downregulation, and Insulin binding
APZ42_018319, APZ42_033102, APZ42_022680, APZ42_033221, APZ42_011109, APZ42_014898, APZ42_011110, APZ42_005846, APZ42_001950, APZ42_000061, APZ42_033227, APZ42_033226, APZ42_033223, APZ42_033219, APZ42_033222, APZ42_033229, APZ42_027049, APZ42_027079, APZ42_026167, APZ42_024654, APZ42_024351, APZ42_023689, APZ42_021494, APZ42_017582, APZ42_016589, APZ42_016593 -> Mixed, incl. Homeobox domain, metazoa, and Homeobox KN domain
APZ42_018319, APZ42_022680, APZ42_033221, APZ42_011109, APZ42_014898, APZ42_011110, APZ42_001950, APZ42_033227, APZ42_033226, APZ42_033223, APZ42_033219, APZ42_033222, APZ42_027049, APZ42_027079, APZ42_026167, APZ42_024654, APZ42_024351, APZ42_023689, APZ42_021494, APZ42_016589, APZ42_016593 -> Homeobox KN domain, and Homeobox domain, metazoa
APZ42_022680, APZ42_033221, APZ42_011109, APZ42_011110, APZ42_001950, APZ42_033227, APZ42_033226, APZ42_033223, APZ42_033219, APZ42_033222, APZ42_026167, APZ42_024654, APZ42_024351, APZ42_023689, APZ42_016589, APZ42_016593 -> Mixed, incl. Homeobox protein, antennapedia type, conserved site, and Specification of animal organ identity
APZ42_022680, APZ42_033221, APZ42_011109, APZ42_011110, APZ42_001950, APZ42_033227, APZ42_033226, APZ42_033223, APZ42_033222, APZ42_024654, APZ42_024351 -> Mixed, incl. Specification of segmental identity, head, and Negative regulation of muscle organ development
APZ42_033221, APZ42_011110, APZ42_033227, APZ42_033226, APZ42_033223, APZ42_024351 -> Homeobox protein, antennapedia type, conserved site, and Homeobox domain, metazoa
APZ42_018319, APZ42_014898, APZ42_027049, APZ42_027079, APZ42_021494 -> Homeobox KN domain
APZ42_015618, APZ42_027008, APZ42_024857, APZ42_022186, APZ42_019443 -> EGFR downregulation
APZ42_011619, APZ42_015901, APZ42_013999, APZ42_013340, APZ42_013329, APZ42_012055, APZ42_012110, APZ42_033100, APZ42_033053, APZ42_033054, APZ42_017063 -> Homeobox, conserved site
APZ42_013329, APZ42_012055, APZ42_012110, APZ42_033053, APZ42_017063 -> Mixed, incl. Positive regulation of eye photoreceptor cell development, and RUNX1 regulates transcription of genes involved in BCR signaling
APZ42_016317, APZ42_017670, APZ42_026824, APZ42_014488, APZ42_024460, APZ42_015310, APZ42_029540, APZ42_014890, APZ42_011651, APZ42_011648, APZ42_001441, APZ42_029570, APZ42_021118, APZ42_020717, APZ42_017939, APZ42_016275 -> T-box superfamily, and Homeobox, conserved site
APZ42_016317, APZ42_017670, APZ42_014488, APZ42_015310, APZ42_014890, APZ42_011651, APZ42_011648, APZ42_021118, APZ42_017939, APZ42_016275 -> T-box superfamily, and Homeobox domain, metazoa
APZ42_016317, APZ42_017670, APZ42_014488, APZ42_011651, APZ42_011648 -> Cardioblast differentiation, and DNA-binding transcription repressor activity
APZ42_014076, APZ42_019501, APZ42_015260, APZ42_015063, APZ42_002395, APZ42_021505, APZ42_025813, APZ42_024588, APZ42_015911, APZ42_013896, APZ42_013637, APZ42_012864, APZ42_011437, APZ42_029969, APZ42_025811, APZ42_024922, APZ42_024397, APZ42_023720, APZ42_022535, APZ42_021910, APZ42_020994, APZ42_019205, APZ42_019198, APZ42_018718 -> Mixed, incl. PAX family, and Eyes absent family
APZ42_014076, APZ42_015260, APZ42_015063, APZ42_002395, APZ42_021505, APZ42_024588, APZ42_015911, APZ42_013896, APZ42_012864, APZ42_011437, APZ42_023720, APZ42_022535, APZ42_021910, APZ42_020994, APZ42_018718 -> Mixed, incl. PAX family, and Central nervous system neuron differentiation
APZ42_014076, APZ42_002395, APZ42_013896, APZ42_022535, APZ42_021910, APZ42_020994 -> PAX family, and Cardiac cell fate determination
APZ42_015260, APZ42_021505, APZ42_024588, APZ42_012864, APZ42_011437 -> Mixed, incl. Response to symbiont, and Jump response
APZ42_019501, APZ42_013637, APZ42_029969, APZ42_024922, APZ42_019205, APZ42_019198 -> Eyes absent family, and Homeobox protein SIX1, N-terminal SD domain
APZ42_033101, EOG090X0511, APZ42_030996, APZ42_011082, APZ42_015359, APZ42_015434, APZ42_021280 -> Mixed, incl. Somatic stem cell division, and Regulation of muscle tissue development
APZ42_014312, APZ42_015397, APZ42_010983, APZ42_020030, APZ42_012258, APZ42_014784, APZ42_012285, APZ42_034176, APZ42_032439, APZ42_029475, APZ42_029061, APZ42_029032, APZ42_028079, APZ42_026815, APZ42_020993, APZ42_020324, APZ42_019459 -> Mixed, incl. Regulation of beta-cell development, and Orange domain
APZ42_014312, APZ42_015397, APZ42_020030, APZ42_014784, APZ42_034176, APZ42_032439, APZ42_029475, APZ42_029061, APZ42_029032, APZ42_026815, APZ42_020324, APZ42_019459 -> Mixed, incl. Orange domain, and Regulation of beta-cell development
APZ42_014312, APZ42_015397, APZ42_014784, APZ42_029475, APZ42_029061, APZ42_020324 -> Regulation of beta-cell development, and Myc-type, basic helix-loop-helix (bHLH) domain
APZ42_020030, APZ42_034176, APZ42_032439, APZ42_029032, APZ42_026815, APZ42_019459 -> Mixed, incl. Orange domain, and Neuroendocrine cell differentiation
APZ42_010983, APZ42_012258, APZ42_012285, APZ42_028079, APZ42_020993 -> Regulation of gene expression in beta cells, and Brain morphogenesis
APZ42_017416, APZ42_024507, APZ42_024514, APZ42_023829, APZ42_020156, APZ42_020225 -> Mixed, incl. Anchored component of external side of plasma membrane, and Tyrosine-protein kinase, receptor class III, conserved site
APZ42_016464, APZ42_027517, APZ42_024596, APZ42_004392, APZ42_030488, APZ42_024587, APZ42_020616 -> Mixed, incl. Posterior head segmentation, and Thyroid hormone receptor
APZ42_032948, APZ42_011152, APZ42_028336, APZ42_013806, APZ42_012147, APZ42_011277, APZ42_010934, APZ42_026503, APZ42_025771, APZ42_022694, APZ42_021296, APZ42_020868, APZ42_020007, APZ42_019387, APZ42_019290, APZ42_018709, APZ42_018071 -> Ets domain, and RUNX1 regulates transcription of genes involved in BCR signaling
